MapMan bin: Vesicle trafficking > post-Golgi trafficking > vesicle tethering > HOPS/CORVET tethering complexes > CORVET-specific component VPS3
Species: Brachypodium distachyon
Database: MapMan bin assignment (PLAZA 5.0)
Identifier: 22.3.4.9.7
Parent bin: Vesicle trafficking > post-Golgi trafficking > vesicle tethering > HOPS/CORVET tethering complexes

Genes assigned to this bin (1):
- LOC100836335 (transforming growth factor-beta receptor-associated protein 1)
